Organism: Saccharum spontaneum
Source: MapMan bin assignment (PLAZA 5.0)

Genes assigned to this bin (2):
- Sspon.07G0002890-1P
- Sspon.07G0002890-2B

MapMan bin: Photosynthesis > photophosphorylation > photosystem II > photosynthetic acclimation > regulatory phosphorylation > protein kinase (STN7)
Identifier: 1.1.1.5.1.1
Parent bin: Photosynthesis > photophosphorylation > photosystem II > photosynthetic acclimation > regulatory phosphorylation
